Glycolysis / Gluconeogenesis in unclassified Caecibacter (metagenomic species pangenome msp_0366)
Subsystem of Gut microbiome atlas model msp_0366, a genome-scale metabolic model of unclassified Caecibacter (metagenomic species pangenome msp_0366). It holds 21 reactions.
The model file names no subsystems; reactions are grouped by the subsystem or pathway that their identifiers have in BiGG, VMH, KEGG or MetaCyc, so a group may be only a fragment of its pathway.

1. ATP:oxaloacetate carboxy-lyase (transphosphorylating), EC 4.1.1.49
   ATP + Oxaloacetate + H+ => ADP + CO2 + Phosphoenolpyruvate  (cytosol)

2. ATP:pyruvate O2-phosphotransferase, EC 2.7.1.40
   ADP + Phosphoenolpyruvate => ATP + Pyruvate  (cytosol)

3. pyruvate:thiamin diphosphate acetaldehydetransferase, EC 1.2.4.1, 2.2.1.6, 4.1.1.1
   Pyruvate + TPP + H+ => CO2 + 2-Hydroxyethyl-ThPP  (cytosol)

4. 2-(alpha-Hydroxyethyl)thiamine diphosphate:lipoamide, EC 1.2.4.1
   Lipoamide + 2-Hydroxyethyl-ThPP => TPP + S-Acetyldihydrolipoamide  (cytosol)

5. acetyl-CoA:enzyme N6-(dihydrolipoyl)lysine S-acetyltransferase, EC 2.3.1.12
   Acetyl-CoA + Dihydrolipoamide <=> CoA + S-Acetyldihydrolipoamide  (cytosol)

6. (S)-Lactate:NAD+ oxidoreductase, EC 1.1.1.27
   NADH + Pyruvate + H+ => NAD + L-Lactate  (cytosol)

7. pyruvate:ferredoxin 2-oxidoreductase (CoA-acetylating), EC 1.2.7.1
   CoA + Pyruvate + 2 Oxidizedferredoxin => CO2 + Acetyl-CoA + 2 H+ + 2 Reducedferredoxin  (cytosol)

8. 2-Phospho-D-glycerate hydro-lyase, EC 4.2.1.11
   2-Phospho-D-glycerate <=> H2O + Phosphoenolpyruvate  (cytosol)

9. Ethanol:NADP+ oxidoreductase, EC 1.1.1.2, 1.1.1.71
   NADP + Ethanol <=> NADPH + H+ + Acetaldehyde  (cytosol)

10. Acetaldehyde:NAD+ oxidoreductase, EC 1.2.1.3, 1.2.1.5
   H2O + NAD + Acetaldehyde => NADH + Acetate + 2 H+  (cytosol)

11. Ethanol:NAD+ oxidoreductase, EC 1.1.1.1, 1.1.1.71
   NAD + Ethanol <=> NADH + H+ + Acetaldehyde  (cytosol)

12. alpha-D-Glucose 1-phosphate 1,6-phosphomutase, EC 5.4.2.2, 5.4.2.5
   Glucose-1-phosphate <=> D-glucose-6-phosphate  (cytosol)

13. alpha-D-Glucose 6-phosphate ketol-isomerase, EC 5.1.3.15, 5.3.1.9
   D-glucose-6-phosphate <=> beta-D-Glucose 6-phosphate  (cytosol)

14. beta-D-Glucose 6-phosphate ketol-isomerase, EC 5.3.1.9
   beta-D-Glucose 6-phosphate <=> D-fructose-6-phosphate  (cytosol)

15. D-Glyceraldehyde-3-phosphate ketol-isomerase, EC 5.3.1.1
   Glyceraldehyde3-phosphate <=> Glycerone-phosphate  (cytosol)

16. D-Glyceraldehyde-3-phosphate:NAD+ oxidoreductase(phosphorylating), EC 1.2.1.12, 1.2.1.13, 1.2.1.59
   NAD + Phosphate + Glyceraldehyde3-phosphate <=> NADH + 1,3-Bisphospho-D-glycerate  (cytosol)

17. ATP:3-phospho-D-glycerate 1-phosphotransferase, EC 2.7.2.3
   ADP + 1,3-Bisphospho-D-glycerate => ATP + H+ + 3-Phosphoglycerate  (cytosol)

18. 2-Phospho-D-glycerate 2,3-phosphomutase, EC 5.4.2.1, 5.4.2.4
   2-Phospho-D-glycerate <=> 3-Phosphoglycerate  (cytosol)

19. alpha-D-Glucose 1-epimerase, EC 5.1.3.3
   D-Glucose <=> beta-D-Glucose  (cytosol)

20. ATP:D-glucose 6-phosphotransferase, EC 2.7.1.1, 2.7.1.2
   ATP + beta-D-Glucose => ADP + beta-D-Glucose 6-phosphate  (cytosol)

21. Protein-N(pai)-phosphohistidine:sugar N(pai)-phosphotransferase, EC 2.7.1.69
   D-Glucose + H+ + Protein N-pros-phosphohistidine => D-glucose-6-phosphate + Protein histidine  (cytosol)